Solute transport > carrier-mediated transport > CPA superfamily > CPA-1 family
Sorghum bicolor, MapMan bin assignment (PLAZA 5.0)

Identifier: 24.2.8.1
Parent bin: Solute transport > carrier-mediated transport > CPA superfamily
Child terms with annotated genes: Solute transport > carrier-mediated transport > CPA superfamily > CPA-1 family > proton:cation antiporter (NHX) (6); Solute transport > carrier-mediated transport > CPA superfamily > CPA-1 family > proton:lithium/sodium cation antiporter (SOS1) (1)

Solute transport > carrier-mediated transport > CPA superfamily > CPA-1 family > proton:cation antiporter (NHX) (6):
LOC110430281, LOC8082042, LOC8074408, LOC8078249, LOC110432497, LOC8063770

Solute transport > carrier-mediated transport > CPA superfamily > CPA-1 family > proton:lithium/sodium cation antiporter (SOS1) (1):
LOC8065267
